# Carbon fixation pathways in prokaryotes - Singulisphaera photorubra
KEGG pathway sing00720
Organism: Singulisphaera photorubra (Prokaryotes > Bacteria > Planctomycetota > Singulisphaera)
The steps and any description are KEGG's general ones. This genome's genes are matched to them by orthology.
Only part of this genome's gene assignments is listed here.
Class: Metabolism > Energy metabolism

[Reactions]
  Acetyl-CoA => Malonyl-CoA. ATP + Acetyl-CoA + HCO3- <=> ADP + Orthophosphate + Malonyl-CoA (R00742, EC 6.4.1.2). Catalysed by acetyl-CoA carboxylase, biotin carboxylase subunit: accC (V5E97_26055); acetyl-CoA carboxylase carboxyl transferase subunit beta: accD (V5E97_29495); acetyl-CoA carboxylase biotin carboxyl carrier protein: accB (V5E97_26060).
  Succinate <=> Fumarate. Quinone + Succinate <=> Hydroquinone + Fumarate (R02164, EC 1.3.5.1). Catalysed by succinate dehydrogenase flavoprotein subunit: sdhA (V5E97_21035).
  Pyruvate => Phosphoenolpyruvate. ATP + Pyruvate + Orthophosphate <=> AMP + Phosphoenolpyruvate + Diphosphate (R00206, EC 2.7.9.1). Catalysed by pyruvate, orthophosphate dikinase: ppdK (V5E97_20135).
  Succinate => Succinyl-CoA. ATP + Succinate + CoA <=> ADP + Orthophosphate + Succinyl-CoA (R00405, EC 6.2.1.5). Catalysed by succinyl-CoA synthetase alpha subunit: sucD (V5E97_30440); succinyl-CoA synthetase beta subunit: sucC (V5E97_30445).
  10-Formyltetrahydrofolate => 5,10-Methenyltetrahydrofolate. 5,10-Methenyltetrahydrofolate + H2O <=> 10-Formyltetrahydrofolate + H+ (R01655, EC 3.5.4.9). Catalysed by methylenetetrahydrofolate dehydrogenase (NADP+) / methenyltetrahydrofolate cyclohydrolase: folD (V5E97_30615).
  5,10-Methenyltetrahydrofolate => 5,10-Methylenetetrahydrofolate. 5,10-Methylenetetrahydrofolate + NADP+ <=> 5,10-Methenyltetrahydrofolate + NADPH (R01220, EC 1.5.1.5). Catalysed by methylenetetrahydrofolate dehydrogenase (NADP+) / methenyltetrahydrofolate cyclohydrolase: folD.
  5,10-Methylenetetrahydrofolate => 5-Methyltetrahydrofolate. 5-Methyltetrahydrofolate + NAD+ <=> 5,10-Methylenetetrahydrofolate + NADH + H+ (R07168, EC 1.5.1.54). Catalysed by methylenetetrahydrofolate reductase (NADH): metF (V5E97_30680).
